Metabolic network bigg_iYL1228 of Klebsiella pneumoniae subsp. pneumoniae (strain ATCC 700721 / MGH 78578): one group of reactions.

- Ferrochelatase (FCLT): protoporphyrin IX + Fe(2+) => heme b + 2 H(+) [cytoplasm]

Group: Lyases: aTP-independent chelatases (EC 4.98)
